L-proline biosynthesis in Actinoplanes missouriensis 431

Class: Amino-acid biosynthesis. Proteins placed by automatic annotation (unreviewed entries).

Sub-pathway: L-glutamate 5-semialdehyde from L-glutamate
Step 1 of 2: glutamate 5-kinase (EC 2.7.2.11). Genes: proB (AMIS_5480, I0GYD1)
  L-glutamate + ATP = L-glutamyl 5-phosphate + ADP [RHEA:14877]
Step 2 of 2: glutamate-5-semialdehyde dehydrogenase (EC 1.2.1.41). Genes: proA (AMIS_5470, I0GYD0)
  L-glutamate 5-semialdehyde + phosphate + NADP(+) = L-glutamyl 5-phosphate + NADPH + H(+) [RHEA:19541]

Sub-pathway: L-proline from L-glutamate 5-semialdehyde
Step 1 of 1: pyrroline-5-carboxylate reductase (EC 1.5.1.2). Genes: proC (AMIS_14590, I0H0Z2)
  L-proline + NADP(+) = (S)-1-pyrroline-5-carboxylate + NADPH + 2 H(+) [RHEA:14109]
  L-proline + NAD(+) = (S)-1-pyrroline-5-carboxylate + NADH + 2 H(+) [RHEA:14105]

Not placed at a step:
Other members. Genes: AMIS_72620 (I0HHJ5)
